MapMan bin: Chromatin organisation > post-translational histone modification > histone lysine methylation > class-I histone methyltransferase activities > PRC2 histone methylation complex
Species: Trifolium pratense
Database: MapMan bin assignment (PLAZA 5.0)
Identifier: 12.3.3.2.1
Parent bin: Chromatin organisation > post-translational histone modification > histone lysine methylation > class-I histone methyltransferase activities
Child terms with annotated genes: Chromatin organisation > post-translational histone modification > histone lysine methylation > class-I histone methyltransferase activities > PRC2 histone methylation complex > VRN/FIS/EMF core subcomplexes (8); Chromatin organisation > post-translational histone modification > histone lysine methylation > class-I histone methyltransferase activities > PRC2 histone methylation complex > associated protein factors (16)

Chromatin organisation > post-translational histone modification > histone lysine methylation > class-I histone methyltransferase activities > PRC2 histone methylation complex > VRN/FIS/EMF core subcomplexes (8):
TPR.G13382 TPR.G17973 TPR.G26894 TPR.G2951 TPR.G33318 TPR.G38612 TPR.G4117 TPR.G6471

Chromatin organisation > post-translational histone modification > histone lysine methylation > class-I histone methyltransferase activities > PRC2 histone methylation complex > associated protein factors (16):
TPR.G12954, TPR.G15365, TPR.G21710, TPR.G21855, TPR.G23641, TPR.G24289, TPR.G31454, TPR.G33664, TPR.G34716, TPR.G38523, TPR.G39947, TPR.G4825, TPR.G5445, TPR.G8204, TPR.G8408, TPR.G8747
